AGORA2 Streptococcus massiliensis DSM 18628: Cell wall biosynthesis
Organism: Streptococcus massiliensis DSM 18628
58 reactions and 23 genes.

reaction | equation | compartment | EC | gene rule | PMID
CDPGLYCGPT: CDP-glycerol polyglycerophosphate glycerophosphotransferase | N-Acetyl-beta-D-mannosaminyl-1,4-N-acetyl-D- glucosaminyldiphosphoundecaprenol + 45 CDPglycerol ⇌ 45 CMP + 45 H+ + Prenol-45n teichoic acid | cytosol | - | - | -
ALAPGPL: D-alanine-polyphosphoribitol ligase | 45 D-alanine + 45 ATP + Prenol-45n teichoic acid → 45 AMP + 45 H2O + 45 Diphosphate + Prenol-45n teichoic acid-alanine substituted | cytosol | - | A3I3_RS0107965 and A3I3_RS0107950 and A3I3_RS0107960 and A3I3_RS0107955 | -
TECAAE: Teichoic acid D-alanine substituted export | Peptidoglycan polymer (n-1 subunits) + Prenol-45n teichoic acid-alanine substituted ⇌ glycerol teichoic acid (n=45), linked, D-ala substituted + Undecaprenyl phosphate | cytosol | - | A3I3_RS0106375 and unknown gene | -
ACGAMT: UDP-N-acetylglucosamine:undecaprenylphosphate N-acetylglucosamine -1-phosphate transferase | UDP-N-acetyl-alpha-D-glucosamine(2-) + Undecaprenyl phosphate → UMP + Undecaprenyl diphospho N-acetyl-glucosamine | cytosol | 2.7.8.33 | A3I3_RS0106845 | -
TECA4S: Minor teichoic acid synthesis (n=30) | H2O + 30 UDP-N-acetyl-D-galactosamine(2-) + 30 UDPglucose ⇌ minor teichoic acid (acetylgalactosamine glucose phosphate, n=30) + 30 UDP + 30 UMP | cytosol | - | - | -
TEICH45: teichuronic acid n=45 unlinked GalNAc-GlcA repeated | 45 UDP-N-acetyl-D-galactosamine(2-) + 45 UDP-D-glucuronate ⇌ 45 H+ + teichuronic acid (GlcA + GalNac, 45 repeating unit) + 45 UDP + 45 UMP | cytosol | - | unknown genes and A3I3_RS0103815 and unknown genes | -
PAPPT2: phospho-N-acetylmuramoyl-pentapeptide-transferase (gamma-glutamate) | UDP-N-acetylmuramoyl-L-alanyl-gamma-D-glutamyl-L-lysyl-D-alanyl-D-alanine + Undecaprenyl phosphate → Undecaprenyl-diphospho-N-acetylmuramoyl-L-alanyl-gamma-D-glutamyl-L-lysyl-D-alanyl-D-alanine + UMP | cytosol | 2.7.8.13 | A3I3_RS0105670 | -
UAGPT2: UDP-N-acetylglucosamine-N-acetylmuramyl-(pentapeptide)pyrophosphoryl-undecaprenol N-acetylglucosamine transferase | Undecaprenyl-diphospho-N-acetylmuramoyl-L-alanyl-gamma-D-glutamyl-L-lysyl-D-alanyl-D-alanine + UDP-N-acetyl-alpha-D-glucosamine(2-) → H+ + Undecaprenyl-diphospho-N-acetylmuramoyl-(N-acetylglucosamine)-L-alanyl-gamma-D-glutamyl-L-lysyl-D-alanyl-D-alanine + UDP | cytosol | 2.4.1.227 | A3I3_RS0101035 | -
GLNSP2: glutamine synthetase (uaaGgla) | ATP + Ammonium + Undecaprenyl-diphospho-N-acetylmuramoyl-(N-acetylglucosamine)-L-alanyl-gamma-D-glutamyl-L-lysyl-D-alanyl-D-alanine → ADP + H+ + phosphate + Undecaprenyl-diphospho-N-acetylmuramoyl-(N-acetylglucosamine)-L-alanyl-D-isoglutaminyl-L-lysyl-D-alanyl-D-alanine | cytosol | 6.3.1.2 | A3I3_RS0105810 | -
PAPPT3: phospho-N-acetylmuramoyl-pentapeptide-transferase (meso-2,6-diaminopimelate) | Undecaprenyl phosphate + UDP-N-acetylmuramoyl-L-alanyl-D-glutamyl-meso-2,6-diaminopimeloyl-D-alanyl-D-alanine → Undecaprenyl-diphospho-N-acetylmuramoyl-L-alanyl-D-glutamyl-meso-2,6-diaminopimeloyl-D-alanyl-D-alanine + UMP | cytosol | 2.7.8.13 | A3I3_RS0105670 | -
UAGPT3: UDP-N-acetylglucosamine-N-acetylmuramyl-(pentapeptide)pyrophosphoryl-undecaprenol N-acetylglucosamine transferase | UDP-N-acetyl-alpha-D-glucosamine(2-) + Undecaprenyl-diphospho-N-acetylmuramoyl-L-alanyl-D-glutamyl-meso-2,6-diaminopimeloyl-D-alanyl-D-alanine → H+ + Undecaprenyl-diphospho-N-acetylmuramoyl-(N-acetylglucosamine)-L-ala-D-glu-meso-2,6-diaminopimeloyl-D-ala-D-ala + UDP | cytosol | 2.4.1.227 | A3I3_RS0101035 | -
GLNSP3: glutamine synthetase (uaagmda) | ATP + Ammonium + Undecaprenyl-diphospho-N-acetylmuramoyl-(N-acetylglucosamine)-L-ala-D-glu-meso-2,6-diaminopimeloyl-D-ala-D-ala → ADP + H+ + phosphate + Undecaprenyl-diphospho-N-acetylmuramoyl-(N-acetylglucosamine)-L-alanyl-D-glutaminyl-meso-2,6-diaminopimeloyl-D-alanyl-D-alanine | cytosol | 6.3.1.2 | A3I3_RS0105810 | -
PEPGLY: Peptidoglycan subunit synthesis | Peptidoglycan polymer (n-1 subunits) + H+ + Undecaprenyl-diphospho-N-acetylmuramoyl-(N-acetylglucosamine)-L-ala-D-glu-meso-2,6-diaminopimeloyl-D-ala-D-ala → Peptidoglycan polymer (n subunits) + CO2 + Undecaprenyl diphosphate | cytosol | - | A3I3_RS0103925 or A3I3_RS0107145 or A3I3_RS0102130 | -
UDCPDP: undecaprenyl-diphosphatase | H2O + Undecaprenyl diphosphate → H+ + phosphate + Undecaprenyl phosphate | cytosol | 3.6.1.27 | A3I3_RS0106835 | -
TECAGE: Teichoic acid glucose substituted export | Peptidoglycan polymer (n-1 subunits) + Prenol-45n teichoic acid-glucose substituted ⇌ glycerol teichoic acid (n=45), linked, glucose substituted + Undecaprenyl phosphate | cytosol | - | unknown gene and A3I3_RS0106375 | -
TECAUE: Teichoic acid unsubstituted export | Peptidoglycan polymer (n-1 subunits) + Prenol-45n teichoic acid ⇌ glycerol teichoic acid (n=45), linked, unsubstituted + Undecaprenyl phosphate | cytosol | - | unknown gene and A3I3_RS0106375 | -
PGPGT: Polyglycerol-phosphate alpha-glucosyltransferase | Prenol-45n teichoic acid + 45 UDPglucose ⇌ 45 H+ + Prenol-45n teichoic acid-glucose substituted + 45 UDP | cytosol | - | - | -
G1PACT: glucosamine-1-phosphate N-acetyltransferase | Acetyl-CoA + D-Glucosamine 1-phosphate → N-Acetyl-D-glucosamine 1-phosphate + CoA + H+ | cytosol | 2.3.1.157 | A3I3_RS0101615 and A3I3_RS0101615 | -
GLNSP1: glutamine synthetase (uaaAgld) | ATP + Ammonium + Undecaprenyl-diphospho-N-acetylmuramoyl-(N-acetylglucosamine)-L-alanyl-D-glutamyl-L-lysyl-D-alanyl-D-alanine → ADP + H+ + phosphate + Undecaprenyl-diphospho-N-acetylmuramoyl-(N-acetylglucosamine)-L-alanyl-D-glutaminyl-L-lysyl-D-alanyl-D-alanine | cytosol | 6.3.1.2 | A3I3_RS0105810 | -
HDG3PACT: Hexadecanoyl(palmitoyl)-glycerol-3-phosphate O-acyltransferase | Glycerol 3-phosphate + fa6coa,Iso-C16:0 CoA Isohexadecanoyl-CoA ⇌ 1-hexadecanoyl-sn-glycerol 3-phosphate + CoA | cytosol | - | A3I3_RS0104205 and A3I3_RS0103340 | -
IHDUDPMG: isoheptadecanoyl-UDP-glucosyltransferase (monoglucosyl) | 1,2-Diisoheptadecanoyl-sn-glycerol + UDPglucose ⇌ H+ + Monoglucosyl-1,2 diisoheptadecanoylglycerol + UDP | cytosol | - | - | -
IHDUDPG: isoheptadecanoyl-UDP-glucosyltransferase (diglucosyl) | Monoglucosyl-1,2 diisoheptadecanoylglycerol + UDPglucose ⇌ Diglucosyl-1,2 diisoheptadecanoylglycerol + H+ + UDP | cytosol | - | - | -
TECA1SI17: isoheptadecanoyl-lipoteichoic acid synthesis (n=24), linked, unsubstituted | 24 CDPglycerol + Diglucosyl-1,2 diisoheptadecanoylglycerol ⇌ 24 CMP + 24 H+ + Isoheptadecanoyllipoteichoic acid (n=24), linked, unsubstituted | cytosol | 2.7.8.12 | - | -
TECA2SI17: Isoheptadecanoyl-lipoteichoic acid synthesis n=24 linked glucose substituted | Isoheptadecanoyllipoteichoic acid (n=24), linked, unsubstituted + 24 UDPglucose ⇌ 24 H+ + Isoheptadecanoyllipoteichoic acid (n=24), linked, glucose substituted + 24 UDP | cytosol | - | - | -
TECA3SI17: Isoheptadecanoyl-lipoteichoic acid synthesis n=24 unlinked D-alanine substituted | 24 D-alanine + 24 ATP + Isoheptadecanoyllipoteichoic acid (n=24), linked, unsubstituted → 24 AMP + 24 H2O + Isoheptadecanoyllipoteichoic acid (n=24), linked, D-alanine substituted + 24 Diphosphate | cytosol | - | A3I3_RS0107950 | -
TECA5SI17: isoheptadecanoyl-lipoteichoic acid synthesis (n=24), linked, N-acetylglucosamine substituted | Isoheptadecanoyllipoteichoic acid (n=24), linked, unsubstituted + 24 UDP-N-acetyl-alpha-D-glucosamine(2-) ⇌ 24 H+ + Isoheptadecanoyllipoteichoic acid (n=24), linked, N-acetyl-D-glucosamine + 24 UDP | cytosol | 2.7.8.- | A3I3_RS0106845 | -
PGAMT: phosphoglucosamine mutase | D-Glucosamine 1-phosphate ⇌ D-Glucosamine 6-phosphate | cytosol | 5.4.2.10 | A3I3_RS0105155 | -
SGAT: Stearoyl-glycerol-3-phosphate O-acyltransferase | Glycerol 3-phosphate + Stearoyl-CoA (n-C18:0CoA) → 1-octadecanoyl-sn-glycerol 3-phosphate + CoA | cytosol | - | A3I3_RS0103340 and A3I3_RS0104205 | -
SUDPMGT: Stearoyl-UDP-glucosyltransferase monoglucosyl | 1,2-Diacyl-sn-glycerol (dioctadecanoyl, n-C18:0) + UDPglucose → H+ + Monoglucosyl-1,2 distearoylglycerol + UDP | cytosol | - | - | -
SUDPDGT: Stearoyl-UDP-glucosyltransferase diglucosyl | Monoglucosyl-1,2 distearoylglycerol + UDPglucose → Diglucosyl-1,2 distearoylglycerol + H+ + UDP | cytosol | - | - | -
TECA1S180: stearoyl-lipoteichoic acid synthesis (n=24), linked, unsubstituted | 24 CDPglycerol + Diglucosyl-1,2 distearoylglycerol ⇌ 24 CMP + 24 H+ + Stearoyllipoteichoic acid (n=24), linked, unsubstituted | cytosol | 2.7.8.12 | - | -
TECA2S180: Stearoyl-lipoteichoic acsd synthesis n=24 linked glucose substituted | Stearoyllipoteichoic acid (n=24), linked, unsubstituted + 24 UDPglucose ⇌ 24 H+ + Stearoyllipoteichoic acid (n=24), linked, glucose substituted + 24 UDP | cytosol | - | - | -
TECA3S180: Stearoyl-lipoteichoic acid synthesis n=24 unlinked D-alanine substituted | 24 D-alanine + 24 ATP + Stearoyllipoteichoic acid (n=24), linked, unsubstituted → 24 AMP + 24 H2O + 24 Diphosphate + Stearoyllipoteichoic acid (n=24), linked, D-alanine substituted | cytosol | - | A3I3_RS0107950 | -
TECA5S180: stearoyl-lipoteichoic acid synthesis (n=24), linked, N-acetylglucosamine substituted | Stearoyllipoteichoic acid (n=24), linked, unsubstituted + 24 UDP-N-acetyl-alpha-D-glucosamine(2-) ⇌ 24 H+ + Stearoyllipoteichoic acid (n=24), linked, N-acetyl-D-glucosamine + 24 UDP | cytosol | 2.7.8.- | A3I3_RS0106845 | -
TDG3PACT: Tetradecanoyl-CoA(myristoyl)-glycerol-3-phosphate O-acyltransferase | Glycerol 3-phosphate + Tetradecanoyl-CoA (n-C14:0CoA) ⇌ 1-tetradecanoyl-sn-glycerol 3-phosphate + CoA | cytosol | - | A3I3_RS0104205 and A3I3_RS0103340 | -
TDPDRE: DTDP-4-Dehydrorhamnose 3, 5-Epimerase | dTDP-4-dehydro-6-deoxy-alpha-D-glucose(2-) → dTDP-4-dehydro-6-deoxy-L-mannose(2-) | cytosol | 5.1.3.13 | A3I3_RS0108815 | -
TECA1SAI17: anteisoheptadecanoyl-lipoteichoic acid synthesis (n=24), linked, unsubstituted | 24 CDPglycerol + Diglucosyl-1,2 dianteisoheptadecanoylglycerol ⇌ Anteisoheptadecanoyllipoteichoic acid (n=24), linked, unsubstituted + 24 CMP + 24 H+ | cytosol | 2.7.8.12 | - | -
TECA2SAI17: Anteisoheptadecanoyl-lipoteichoic acid synthesis n=24 linked glucose substituted | Anteisoheptadecanoyllipoteichoic acid (n=24), linked, unsubstituted + 24 UDPglucose ⇌ Anteisoheptadecanoyllipoteichoic acid (n=24), linked, glucose substituted + 24 H+ + 24 UDP | cytosol | - | - | -
TECA3SAI17: Anteisoheptadecanoyl-lipoteichoic acid synthesis n=24 unlinked D-alanine substituted | Anteisoheptadecanoyllipoteichoic acid (n=24), linked, unsubstituted + 24 D-alanine + 24 ATP → Anteisoheptadecanoyllipoteichoic acid (n=24), linked, D-alanine substituted + 24 AMP + 24 H2O + 24 Diphosphate | cytosol | - | A3I3_RS0107950 | -
TECA5SAI17: anteisoheptadecanoyl-lipoteichoic acid synthesis (n=24), linked, N-acetylglucosamine substituted | Anteisoheptadecanoyllipoteichoic acid (n=24), linked, unsubstituted + 24 UDP-N-acetyl-alpha-D-glucosamine(2-) ⇌ Anteisoheptadecanoyllipoteichoic acid (n=24), linked, N-acetyl-D-glucosamine + 24 H+ + 24 UDP | cytosol | 2.7.8.- | A3I3_RS0106845 | -
TECA3S140: Myristoyl-lipoteichoic acid synthesis n=24 unlinked D-alanine substituted | 24 D-alanine + 24 ATP + Myristoyllipoteichoic acid (n=24), linked, unsubstituted → 24 AMP + 24 H2O + Myristoyllipoteichoic acid (n=24), linked, D-alanine substituted + 24 Diphosphate | cytosol | - | A3I3_RS0107950 | -
TECA3S160: Palmitoyl-lipoteichoic acid synthesis n=24 unlinked D-alanine substituted | 24 D-alanine + 24 ATP + Palmitoyllipoteichoic acid (n=24), linked, unsubstituted → 24 AMP + 24 H2O + Palmitoyllipoteichoic acid (n=24), linked, D-alanine substituted + 24 Diphosphate | cytosol | - | A3I3_RS0107950 | -
TECA3SAI15: Anteisopentadecanoyl-lipoteichoic acid synthesis n=24 unlinked D-alanine substituted | Anteisopentadecanoyllipoteichoic acid (n=24), linked, unsubstituted + 24 D-alanine + 24 ATP → Anteisopentadecanoyllipoteichoic acid (n=24), linked, D-alanine substituted + 24 AMP + 24 H2O + 24 Diphosphate | cytosol | - | A3I3_RS0107950 | -
TECA3SI14: Isotetradecanoyl-lipoteichoic acid synthesis n=24 unlinked D-alanine substituted | 24 D-alanine + 24 ATP + Isotetradecanoyllipoteichoic acid (n=24), linked, unsubstituted → 24 AMP + 24 H2O + Isotetradecanoyllipoteichoic acid (n=24), linked, D-alanine substituted + 24 Diphosphate | cytosol | - | A3I3_RS0107950 | -
TECA3SI15: Isopentadecanoyl-lipoteichoic acid synthesis n=24 unlinked D-alanine substituted | 24 D-alanine + 24 ATP + Isopentadecanoyllipoteichoic acid (n=24), linked, unsubstituted → 24 AMP + 24 H2O + Isopentadecanoyllipoteichoic acid (n=24), linked, D-alanine substituted + 24 Diphosphate | cytosol | - | A3I3_RS0107950 | -
TECA3SI16: Isohexadecanoyl-lipoteichoic acid synthesis n=24 unlinked D-alanine substituted | 24 D-alanine + 24 ATP + Isohexadecanoyllipoteichoic acid (n=24), linked, unsubstituted → 24 AMP + 24 H2O + Isohexadecanoyllipoteichoic acid (n=24), linked, D-alanine substituted + 24 Diphosphate | cytosol | - | A3I3_RS0107950 | -
TECA5S140: myristoyl-lipoteichoic acid synthesis (n=24), linked, N-acetylglucosamine substituted | Myristoyllipoteichoic acid (n=24), linked, unsubstituted + 24 UDP-N-acetyl-alpha-D-glucosamine(2-) ⇌ 24 H+ + Myristoyllipoteichoic acid (n=24), linked, N-acetyl-D-glucosamine + 24 UDP | cytosol | 2.7.8.- | A3I3_RS0106845 | -
TECA5S160: palmitoyl-lipoteichoic acid synthesis (n=24), linked, N-acetylglucosamine substituted | Palmitoyllipoteichoic acid (n=24), linked, unsubstituted + 24 UDP-N-acetyl-alpha-D-glucosamine(2-) ⇌ 24 H+ + Palmitoyllipoteichoic acid (n=24), linked, N-acetyl-D-glucosamine + 24 UDP | cytosol | 2.7.8.- | A3I3_RS0106845 | -
TECA5SAI15: anteisopentadecanoyl-lipoteichoic acid synthesis (n=24), linked, N-acetylglucosamine substituted | Anteisopentadecanoyllipoteichoic acid (n=24), linked, unsubstituted + 24 UDP-N-acetyl-alpha-D-glucosamine(2-) ⇌ Anteisopentadecanoyllipoteichoic acid (n=24), linked, N-acetyl-D-glucosamine + 24 H+ + 24 UDP | cytosol | 2.7.8.- | A3I3_RS0106845 | -
TECA5SI14: isotetradecanoyl-lipoteichoic acid synthesis (n=24), linked, N-acetylglucosamine substituted | Isotetradecanoyllipoteichoic acid (n=24), linked, unsubstituted + 24 UDP-N-acetyl-alpha-D-glucosamine(2-) ⇌ 24 H+ + Isotetradecanoyllipoteichoic acid (n=24), linked, N-acetyl-D-glucosamine + 24 UDP | cytosol | 2.7.8.- | A3I3_RS0106845 | -
TECA5SI15: isopentadecanoyl-lipoteichoic acid synthesis (n=24), linked, N-acetylglucosamine substituted | Isopentadecanoyllipoteichoic acid (n=24), linked, unsubstituted + 24 UDP-N-acetyl-alpha-D-glucosamine(2-) ⇌ 24 H+ + Isopentadecanoyllipoteichoic acid (n=24), linked, N-acetyl-D-glucosamine + 24 UDP | cytosol | 2.7.8.- | A3I3_RS0106845 | -
TECA5SI16: isohexadecanoyl-lipoteichoic acid synthesis (n=24), linked, N-acetylglucosamine substituted | Isohexadecanoyllipoteichoic acid (n=24), linked, unsubstituted + 24 UDP-N-acetyl-alpha-D-glucosamine(2-) ⇌ 24 H+ + Isohexadecanoyllipoteichoic acid (n=24), linked, N-acetyl-D-glucosamine + 24 UDP | cytosol | 2.7.8.- | A3I3_RS0106845 | -
UAPGR: UDP-N-acetylenolpyruvoylglucosamine reductase | H+ + NADPH + UDP-N-acetyl-3-O-(1-carboxyvinyl)-D-glucosamine → NADP+ + UDP-N-acetylmuramate | cytosol | 1.1.1.158 | A3I3_RS0108755 | -
UAMAS: UDP-N-acetylmuramoyl-L-alanine synthetase | L-alanine + ATP + UDP-N-acetylmuramate → ADP + H+ + phosphate + UDP-N-acetylmuramoyl-L-alanine | cytosol | 6.3.2.8 | A3I3_RS0100325 | -
UAMAGS: UDP-N-acetylmuramoyl-L-alanyl-D-glutamate synthetase | ATP + D-Glutamate + UDP-N-acetylmuramoyl-L-alanine → ADP + H+ + phosphate + UDP-N-acetylmuramoyl-L-alanyl-D-glutamate | cytosol | 6.3.2.9 | A3I3_RS0101040 | -
UAAGDS: UDP-N-acetylmuramoyl-L-alanyl-D-glutamyl-meso-2,6-diaminopimelate synthetase | meso-2,6-Diaminoheptanedioate + ATP + UDP-N-acetylmuramoyl-L-alanyl-D-glutamate → ADP + H+ + phosphate + UDP-N-acetylmuramoyl-L-alanyl-D-gamma-glutamyl-meso-2,6-diaminopimelate | cytosol | 6.3.2.13 | - | -
UGMDDS: UDP-N-acetylmuramoyl-L-alanyl-D-glutamyl-meso-2,6-diaminopimeloyl-D-alanyl-D-alanine synthetase | D-Alanyl-D-alanine + ATP + UDP-N-acetylmuramoyl-L-alanyl-D-gamma-glutamyl-meso-2,6-diaminopimelate → ADP + H+ + phosphate + UDP-N-acetylmuramoyl-L-alanyl-D-glutamyl-meso-2,6-diaminopimeloyl-D-alanyl-D-alanine | cytosol | 6.3.2.15 | - | -
UDCPDPS: Undecaprenyl diphosphate synthase | Farnesyl diphosphate + 8 Isopentenyl diphosphate → 8 Diphosphate + Undecaprenyl diphosphate | cytosol | 2.5.1.31 | A3I3_RS0101830 | -

Genes: A3I3_RS0106845, A3I3_RS0107965, A3I3_RS0107950, A3I3_RS0107960, A3I3_RS0107955, A3I3_RS0101615, A3I3_RS0105810, A3I3_RS0104205, A3I3_RS0103340, A3I3_RS0105670, A3I3_RS0103925, A3I3_RS0107145, A3I3_RS0102130, A3I3_RS0105155, A3I3_RS0108815, A3I3_RS0106375, A3I3_RS0103815, A3I3_RS0101035, A3I3_RS0101040, A3I3_RS0100325, A3I3_RS0108755, A3I3_RS0106835, A3I3_RS0101830